Galactose metabolism in Pedobacter frigoris

Class: Carbohydrate metabolism. Proteins placed by automatic annotation (unreviewed entries).

Member: galactokinase (EC 2.7.1.6). Genes: galK (FA047_05015, A0A4U1CQ62)
  alpha-D-galactose + ATP = alpha-D-galactose 1-phosphate + ADP + H(+) [RHEA:13553]
Member: UDP-glucose 4-epimerase (EC 5.1.3.2). Genes: galE (FA047_20220, A0A4U1CAG2)
  UDP-alpha-D-glucose = UDP-alpha-D-galactose [RHEA:22168]
